Biotin biosynthesis in Imperialibacter roseus P4T

Genome GCF_032999765.1 (Bacteroidota); 7 of 8 orthologous groups present.

- UbiE, Ubiquinone/menaquinone biosynthesis C-methylase UbiE/MenG (COG2226): RT717_RS00750 (WP_317489835.1, 305 aa), RT717_RS01380 (WP_317489958.1, 297 aa), RT717_RS05845 (WP_317490802.1, 240 aa), RT717_RS11285 (WP_317491840.1, 177 aa), RT717_RS15145 (WP_317487225.1, 238 aa), RT717_RS19790 (WP_317488085.1, 244 aa), RT717_RS20510 (WP_317488219.1, 255 aa), RT717_RS22930 (WP_317488680.1, 206 aa), RT717_RS23125 (WP_317488713.1, 294 aa), RT717_RS24005 (WP_317488879.1, 204 aa)
- CypX, Cytochrome P450 (COG2124; EC 1.14.14.46): RT717_RS00260 (WP_317489741.1, 404 aa)
  a C2-C8-saturated long-chain fatty acyl-[ACP] + 2 reduced [flavodoxin] + 3 O2 = 6-carboxyhexanoyl-[ACP] + a fatty aldehyde + 2 oxidized [flavodoxin] + 3 H2O + 3 H(+)
- BioF, 7-keto-8-aminopelargonate synthetase (COG0156; EC 2.3.1.47): RT717_RS06660 (WP_317490960.1, 808 aa), RT717_RS06680 (WP_317490964.1, 538 aa), RT717_RS07995 (WP_317491212.1, 405 aa), RT717_RS09735 (WP_317491544.1, 354 aa), RT717_RS10555 (WP_317491699.1, 416 aa), RT717_RS10995 (WP_317491783.1, 406 aa), RT717_RS15025 (WP_317487201.1, 376 aa), RT717_RS20940 (WP_317488304.1, 396 aa)
  6-carboxyhexanoyl-[ACP] + L-alanine + H(+) = (8S)-8-amino-7-oxononanoate + holo-[ACP] + CO2
- BioA, Adenosylmethionine-8-amino-7-oxononanoate aminotransferase (COG0161; EC 2.6.1.62): RT717_RS02150 (WP_317490101.1, 420 aa), RT717_RS15015 (WP_317487199.1, 423 aa)
  (8S)-8-amino-7-oxononanoate + S-adenosyl-L-methionine = S-adenosyl-4-methylsulfanyl-2-oxobutanoate + (7R,8S)-7,8-diammoniononanoate
- BioD, Dethiobiotin synthetase (COG0132; EC 6.3.3.3): RT717_RS15020 (WP_317487200.1, 211 aa)
  (7R,8S)-7,8-diammoniononanoate + CO2 + ATP = (4R,5S)-dethiobiotin + ADP + phosphate + 3 H(+)
- BioB, Biotin synthase (COG0502; EC 2.8.1.6): RT717_RS17930 (WP_317487760.1, 329 aa)
  (4R,5S)-dethiobiotin + (sulfur carrier)-SH + 2 reduced [2Fe-2S]-[ferredoxin] + 2 S-adenosyl-L-methionine = (sulfur carrier)-H + biotin + 2 5'-deoxyadenosine + 2 L-methionine + 2 oxidized [2Fe-2S]-[ferredoxin]
- BirA2, Biotin-protein ligase (COG0340; EC 6.3.4.15): RT717_RS19255 (WP_317487983.1, 253 aa)
  biotin + L-lysyl-[protein] + ATP = N(6)-biotinyl-L-lysyl-[protein] + AMP + diphosphate + H(+)
Not found in this genome: BioW (COG1424)
